Organism: Phenylobacterium hankyongense. Proteins placed by automatic annotation (unreviewed entries).

Sub-pathway: UDP from UMP (UMPK route)
Step 1 of 1: UMP kinase (EC 2.7.4.22). Genes: pyrH (DJ021_15540, A0A328B2H4)
  UMP + ATP = UDP + ADP [RHEA:24400]

Sub-pathway: CTP from UDP
Step 2 of 2: CTP synthase (glutamine hydrolyzing) (EC 6.3.4.2). Genes: pyrG (DJ021_15675, A0A328B3L9)
  UTP + L-glutamine + ATP + H2O = CTP + L-glutamate + ADP + phosphate + 2 H(+) [RHEA:26426]
  UTP + NH4(+) + ATP = CTP + ADP + phosphate + 2 H(+) [RHEA:16597]
  L-glutamine + H2O = L-glutamate + NH4(+) [RHEA:15889]

Pathway: CTP biosynthesis via de novo pathway (pyrimidine metabolism) in Phenylobacterium hankyongense.
